Organism: Saccharum spontaneum
Source: MapMan bin assignment (PLAZA 5.0)

Genes assigned to this bin (8):
Sspon.02G0002090-2B, Sspon.02G0002090-3C, Sspon.03G0021960-1A, Sspon.03G0021960-2B, Sspon.04G0015340-1A, Sspon.04G0015340-2P, Sspon.04G0015340-3P, Sspon.04G0015340-4D

MapMan bin: Phytohormone action > brassinosteroid > conjugation and degradation > brassinosteroid hydroxylase (CYP72B)
Identifier: 11.3.3.2
Parent bin: Phytohormone action > brassinosteroid > conjugation and degradation
